Tricarboxylic acid cycle in Plasmodium gonderi

Class: Carbohydrate metabolism. Proteins placed by automatic annotation (unreviewed entries).

Sub-pathway: succinate from succinyl-CoA (ligase route)
Step 1 of 1: succinate--CoA ligase (ADP-forming) (EC 6.2.1.5). Genes: PGO_131910 (A0A1Y1JK95), PGO_090610 (A0A1Y1JKA8)
  succinate + ATP + CoA = succinyl-CoA + ADP + phosphate [RHEA:17661]

Sub-pathway: fumarate from succinate (eukaryal route)
Step 1 of 1: succinate dehydrogenase (EC 1.3.5.1). Genes: PGO_061890 (A0A1Y1JIX1), PGO_143090 (A0A1Y1JRQ5)
  a quinone + succinate = fumarate + a quinol [RHEA:40523]

Not placed at a step:
Other members. Genes: PGO_113090 (A0A1Y1JKA3)
